A KEGG organism pathway
Organism: Malus domestica (apple) (Eukaryotes > Plants > Eudicots > Rose family)
Derived from the reference map by orthology, which does not show that the pathway is active here.

## Reaction sequence 1 (genes listed for only part of it)
1) Ethanolamine => Ethanolamine phosphate. ATP + Ethanolamine <=> ADP + Ethanolamine phosphate (R01468, EC 2.7.1.82). Catalysed by choline/ethanolamine kinase: 103444728.
2) Ethanolamine phosphate => CDP-ethanolamine. CTP + Ethanolamine phosphate <=> Diphosphate + CDP-ethanolamine (R02038, EC 2.7.7.14). Catalysed by ethanolamine-phosphate cytidylyltransferase: 103414767.
3) CDP-ethanolamine => Phosphatidylethanolamine. Reaction R02057. No gene is listed for this step.

## Reaction sequence 2 (genes listed for only part of it)
1) Choline => Choline phosphate. ATP + Choline <=> ADP + Choline phosphate (R01021, EC 2.7.1.32). Catalysed by choline/ethanolamine kinase: 103444728.
2) Choline phosphate => CDP-choline. CTP + Choline phosphate <=> Diphosphate + CDP-choline (R01890, EC 2.7.7.15). Catalysed by choline-phosphate cytidylyltransferase: 103435306, 103441433, 103445997.
3) CDP-choline => Phosphatidylcholine. Reaction R01321. No gene is listed for this step.

## Further reactions
* Phosphatidyl-N-methylethanolamine => Phosphatidyl-N-dimethylethanolamine. S-Adenosyl-L-methionine + Phosphatidyl-N-methylethanolamine <=> S-Adenosyl-L-homocysteine + Phosphatidyl-N-dimethylethanolamine (R03424, EC 2.1.1.71). Catalysed by phosphatidyl-N-methylethanolamine N-methyltransferase: 103405574.
* Phosphatidyl-N-dimethylethanolamine => Phosphatidylcholine. S-Adenosyl-L-methionine + Phosphatidyl-N-dimethylethanolamine <=> S-Adenosyl-L-homocysteine + Phosphatidylcholine (R01320, EC 2.1.1.71). Catalysed by phosphatidyl-N-methylethanolamine N-methyltransferase: 103405574.
* Phosphatidate => CDP-diacylglycerol. CTP + Phosphatidate <=> Diphosphate + CDP-diacylglycerol (R01799, EC 2.7.7.41). Catalysed by phosphatidate cytidylyltransferase: 103432084.
* Phosphatidylcholine => Phosphatidate. Phosphatidylcholine + H2O <=> Phosphatidate + Choline (R01310, EC 3.1.4.4). Catalysed by phospholipase D1/2: 103411956, 103418260, 103421386, 103448088, 103453554, 114827004; phospholipase D3/4: 103442067.
* Phosphatidate => 1,2-Diacyl-sn-glycerol. Phosphatidate + H2O <=> 1,2-Diacyl-sn-glycerol + Orthophosphate (R02239, EC 3.1.3.4). Catalysed by phosphatidate phosphatase LPIN: 103408363, 103421196, 103423408, 103455981; diacylglycerol diphosphate phosphatase / phosphatidate phosphatase: 103430636, 103438032.
* Phosphatidylcholine => Choline phosphate + 1,2-Diacyl-sn-glycerol. Phosphatidylcholine + H2O <=> 1,2-Diacyl-sn-glycerol + Choline phosphate (R01312, EC 3.1.4.3). Catalysed by phospholipase C: 103412826, 103418026, 103437527, 103438873.
* Phosphatidylcholine => 1-Acyl-sn-glycero-3-phosphocholine. Phosphatidylcholine + H2O <=> 1-Acyl-sn-glycero-3-phosphocholine + Fatty acid (R01315, EC 3.1.1.4). Catalysed by secretory phospholipase A2: 103404077.
* 1-Acyl-sn-glycero-3-phosphocholine => Phosphatidylcholine. Acyl-CoA + 1-Acyl-sn-glycero-3-phosphocholine <=> CoA + Phosphatidylcholine (R01318, EC 2.3.1.23). Catalysed by lysophosphatidylcholine acyltransferase / lyso-PAF acetyltransferase: 103410508; lysophospholipid acyltransferase: 103428220.
* Phosphatidylcholine => 2-Acyl-sn-glycero-3-phosphocholine. Phosphatidylcholine + H2O <=> 2-Acyl-sn-glycero-3-phosphocholine + Fatty acid (R01316, EC 3.1.1.32). Catalysed by phospholipase A1: 114827740.
* sn-Glycero-3-phosphocholine => sn-Glycerol 3-phosphate + Choline. sn-Glycero-3-phosphocholine + H2O <=> Choline + sn-Glycerol 3-phosphate (R01030, EC 3.1.4.46). Catalysed by glycerophosphodiester phosphodiesterase: 103425541.
* sn-Glycerol 3-phosphate <=> Glycerone phosphate. sn-Glycerol 3-phosphate + NAD+ <=> Glycerone phosphate + NADH + H+ (R00842, EC 1.1.1.8). Catalysed by glycerol-3-phosphate dehydrogenase (NAD+): 103407457, 103438472.
* 1-Acyl-sn-glycerol 3-phosphate => Phosphatidate. Phosphatidate + CoA <=> 1-Acyl-sn-glycerol 3-phosphate + Acyl-CoA (R02241, EC 2.3.1.51). Catalysed by lysophospholipid acyltransferase: 103428220.
* sn-Glycerol 3-phosphate => 1-Acyl-sn-glycerol 3-phosphate. sn-Glycerol 3-phosphate + Acyl-CoA <=> 1-Acyl-sn-glycerol 3-phosphate + CoA (R00851, EC 2.3.1.15). Catalysed by glycerol-3-phosphate O-acyltransferase: 103404026, GPAT (103436855); glycerol-3-phosphate acyltransferase: 103401865, 103401898, 103406036, 103406315, 139189967.
* CDP-glycerol => sn-Glycerol 3-phosphate. CDP-glycerol + H2O <=> CMP + sn-Glycerol 3-phosphate (R00855, EC 3.6.1.16). Catalysed by manganese-dependent ADP-ribose/CDP-alcohol diphosphatase: 103455068.
* Acyl-CoA + sn-Glycerol 3-phosphate => 2-Acyl-sn-glycerol 3-phosphate. sn-Glycerol 3-phosphate + Acyl-CoA <=> 2-Acyl-sn-glycerol 3-phosphate + CoA (R06872, EC 2.3.1.198). Catalysed by glycerol-3-phosphate acyltransferase: 103401865, 103401898, 103406036, 103406315, 139189967.
* Phosphatidylserine => 2-Acyl-sn-glycero-3-phosphoserine. Phosphatidylserine + H2O <=> 2-Acyl-sn-glycero-3-phosphoserine + Fatty acid (R04034, EC 3.1.1.32). Catalysed by phospholipase A1: 114827740.
* 2-Acyl-sn-glycero-3-phosphocholine => sn-Glycero-3-phosphocholine. 2-Acyl-sn-glycero-3-phosphocholine + H2O <=> sn-Glycero-3-phosphocholine + Fatty acid (R02747, EC 3.1.1.5). Catalysed by lysophospholipase II: 103456179.
* Phosphatidylethanolamine => Phosphatidate. Phosphatidylethanolamine + H2O <=> Ethanolamine + Phosphatidate (R02051, EC 3.1.4.4). Catalysed by phospholipase D1/2: 103411956, 103418260, 103421386, 103448088, 103453554, 114827004; phospholipase D3/4: 103442067.
* Phosphatidylethanolamine => Ethanolamine phosphate + 1,2-Diacyl-sn-glycerol. Phosphatidylethanolamine + H2O <=> 1,2-Diacyl-sn-glycerol + Ethanolamine phosphate (R02052, EC 3.1.4.3). Catalysed by phospholipase C: 103412826, 103418026, 103437527, 103438873.
* Phosphatidylethanolamine => 1-Acyl-sn-glycero-3-phosphoethanolamine. Phosphatidylethanolamine + H2O <=> 1-Acyl-sn-glycero-3-phosphoethanolamine + Fatty acid (R02053, EC 3.1.1.4). Catalysed by secretory phospholipase A2: 103404077.
* sn-Glycero-3-phosphoethanolamine => Ethanolamine + sn-Glycerol 3-phosphate. sn-Glycero-3-phosphoethanolamine + H2O <=> Ethanolamine + sn-Glycerol 3-phosphate (R01470, EC 3.1.4.46). Catalysed by glycerophosphodiester phosphodiesterase: 103425541.
* 1-Acyl-sn-glycero-3-phosphoethanolamine => Phosphatidylethanolamine. Phosphatidylethanolamine + CoA <=> 1-Acyl-sn-glycero-3-phosphoethanolamine + Acyl-CoA (R04480, EC 2.3.1.23). Catalysed by lysophospholipid acyltransferase: 103428220.
* Phosphatidylethanolamine => 2-Acyl-sn-glycero-3-phosphoethanolamine. Phosphatidylethanolamine + H2O <=> 2-Acyl-sn-glycero-3-phosphoethanolamine + Fatty acid (R02054, EC 3.1.1.32). Catalysed by phospholipase A1: 114827740.
* 2-Acyl-sn-glycero-3-phosphoethanolamine => sn-Glycero-3-phosphoethanolamine. 2-Acyl-sn-glycero-3-phosphoethanolamine + H2O <=> Fatty acid + sn-Glycero-3-phosphoethanolamine (R03417, EC 3.1.1.5). Catalysed by lysophospholipase II: 103456179.
* Phosphatidylglycerophosphate => Phosphatidylglycerol. Phosphatidylglycerophosphate + H2O <=> Phosphatidylglycerol + Orthophosphate (R02029, EC 3.1.3.27). Catalysed by phosphatidylglycerophosphatase: 103443200.
* Phosphatidylglycerol => 1,2-Diacyl-sn-glycerol + 1,2-Diacyl-sn-glycerol. Phosphatidylglycerol + H2O <=> 1,2-Diacyl-sn-glycerol + sn-Glycerol 3-phosphate (R02027, EC 3.1.4.3). Catalysed by phospholipase C: 103412826, 103418026, 103437527, 103438873.
* CDP-diacylglycerol + Phosphatidylglycerol => Cardiolipin. Phosphatidylglycerol + CDP-diacylglycerol <=> Cardiolipin + CMP (R02030, EC 2.7.8.41). Catalysed by cardiolipin synthase (CMP-forming): 103434523.
* Monolysocardiolipin => Cardiolipin. Acyl-CoA + Monolysocardiolipin <=> CoA + Cardiolipin (R09037, EC 2.3.1.-). Catalysed by monolysocardiolipin acyltransferase: 103408535, 103413954.
* 1-Acylglycerophosphoinositol => 1-Phosphatidyl-D-myo-inositol. Acyl-CoA + 1-Acylglycerophosphoinositol <=> CoA + 1-Phosphatidyl-D-myo-inositol (R09034, EC 2.3.1.-). Catalysed by lysophospholipid acyltransferase: 103428220.
* 1-Acyl-sn-glycero-3-phosphoserine => Phosphatidylserine. Acyl-CoA + 1-Acyl-sn-glycero-3-phosphoserine <=> CoA + Phosphatidylserine (R09035, EC 2.3.1.-). Catalysed by lysophospholipid acyltransferase: 103428220.
* 1-Acyl-sn-glycero-3-phosphoglycerol => Phosphatidylglycerol. Acyl-CoA + 1-Acyl-sn-glycero-3-phosphoglycerol <=> CoA + Phosphatidylglycerol (R09036, EC 2.3.1.-). Catalysed by lysophosphatidylcholine acyltransferase / lyso-PAF acetyltransferase: 103410508; lysophospholipid acyltransferase: 103428220.
* L-Serine => Ethanolamine. L-Serine <=> Ethanolamine + CO2 (R12757, EC 4.1.1.-). Catalysed by serine decarboxylase: 103444632.

This pathway is Glycerophospholipid metabolism - Malus domestica (apple).
KEGG pathway mdm00564
Class: Metabolism > Lipid metabolism

## Modules complete in this genome
* Phosphatidylethanolamine (PE) biosynthesis, ethanolamine => PE (M00092)
